KBase model GCF_000012225.1, a genome-scale metabolic model of Aster yellows witches'-broom phytoplasma AYWB: subsystems with one or two reactions
The model file names no subsystems; reactions are grouped by the subsystem or pathway that their identifiers have in BiGG, VMH, KEGG or MetaCyc, so a group may be only a fragment of its pathway.

Methane metabolism
1. ATP:D-fructose-6-phosphate 1-phosphotransferase, EC 2.7.1.11
   ATP + D-fructose-6-phosphate ⇌ ADP + H+ + D-fructose-1,6-bisphosphate  (cytosol)
   Genes: AYWB_RS02095
2. D-fructose-1,6-bisphosphate D-glyceraldehyde-3-phosphate-lyase (glycerone-phosphate-forming), EC 4.1.2.13
   D-fructose-1,6-bisphosphate ⇌ Glycerone-phosphate + Glyceraldehyde3-phosphate  (cytosol)
   Genes: AYWB_RS02680

(aminomethyl)phosphonate degradation
1. diphosphate phosphohydrolase, EC 3.6.1.1
   H2O + PPi → 2 Phosphate + H+  (cytosol)
   Genes: AYWB_RS02835

Vitamin B6 metabolism
1. D-erythrose 4-phosphate:NAD+ oxidoreductase, EC 1.2.1.72
   H2O + NAD + D-Erythrose4-phosphate → NADH + 2 H+ + 4-Phosphoerythronate  (cytosol)
   Genes: AYWB_RS02670
2. Pyridoxal 5-phosphate synthase
   L-Glutamine + Glyceraldehyde3-phosphate + D-Ribulose5-phosphate → 3 H2O + Phosphate + Pyridoxal phosphate + L-Glutamate + H+  (cytosol)

Taurine and hypotaurine metabolism
1. ATP:acetate phosphotransferase, EC 2.7.2.1, 2.7.2.15
   ATP + Acetate ⇌ ADP + Acetylphosphate  (cytosol)
   Genes: AYWB_RS02770

Transport, Vacuolar
1. H2Ot5
   H2O [cytosol] → H2O [extracellular space]

superpathway of phospholipid biosynthesis I (bacteria)
1. acyl-CoA:sn-glycerol-3-phosphate 1-O-acyltransferase, EC 2.3.1.15
   Glycerol-3-phosphate + strcoa → CoA + 1-octadecanoyl-sn-glycerol 3-phosphate  (cytosol)
   Genes: AYWB_RS00680 and AYWB_RS01570

Carbon fixation in photosynthetic organisms
1. Sedoheptulose 1,7-bisphosphate D-glyceraldehyde-3-phosphate-lyase, EC 4.1.2.-, 4.1.2.13
   Sedoheptulose 1,7-bisphosphate ⇌ Glycerone-phosphate + D-Erythrose4-phosphate  (cytosol)
   Genes: AYWB_RS02680
2. D-fructose-6-phosphate D-erythrose-4-phosphate-lyase (adding phosphate; acetyl-phosphate-forming), EC 4.1.2.22
   Phosphate + D-fructose-6-phosphate → H2O + Acetylphosphate + D-Erythrose4-phosphate  (cytosol)

Galactose metabolism
1. ATP:D-tagatose-6-phosphate 1-phosphotransferase, EC 2.7.1.11, 2.7.1.144, 2.7.1.56
   ATP + D-Tagatose 6-phosphate ⇌ ADP + H+ + D-Tagatose 1,6-biphosphate  (cytosol)
   Genes: AYWB_RS02095

Lipoic acid metabolism
1. ATP:lipoate adenylyltransferase, EC 2.7.7.63
   ATP + Lipoate ⇌ PPi + Lipoyl-AMP  (cytosol)
   Genes: AYWB_RS01960

Lysine degradation
1. 6-Amino-2-oxohexanoate cyclation
   2-Oxo-6-aminocaproate → H2O + H+ + delta1-Piperideine-2-carboxylate  (cytosol)

Fructose and mannose metabolism
1. D-Fructose 1-phosphate D-glyceraldehyde-3-phosphate-lyase, EC 4.1.2.13
   D-fructose-1-phosphate ⇌ Glycerone-phosphate + D-Glyceraldehyde  (cytosol)
   Genes: AYWB_RS02680

Glutathione metabolism
1. L-cysteinylglycine dipeptidase, EC 3.4.11.1, 3.4.11.2, 3.4.11.23
   H2O + Cys-Gly ⇌ Glycine + L-Cysteine  (cytosol)
   Genes: AYWB_RS02450
2. glutathione gamma-glutamylaminopeptidase, EC 2.3.2.2, 3.4.19.13
   L-Glutamate + Cys-Gly → H2O + GSH  (cytosol)

Propanoate metabolism
1. ATP:propanoate phosphotransferase, EC 2.7.2.1, 2.7.2.15
   ATP + Propionate ⇌ ADP + Propionyl phosphate  (cytosol)
   Genes: AYWB_RS02770
2. propanoyl-CoA:formate C-propanoyltransferase, EC 2.3.1.-, 2.3.1.54
   CoA + 2-Oxobutyrate → Formate + Propionyl-CoA  (cytosol)

Nucleotide Metabolism
1. adenylate kinase (Inorganic triphosphate)
   AMP + Triphosphate ⇌ ADP + PPi  (cytosol)
   Genes: AYWB_RS02455

sedoheptulose bisphosphate bypass
1. ATP:Sedoheptulose 7-phosphate 1-phosphotransferase, EC 2.7.1.11
   ATP + Sedoheptulose7-phosphate ⇌ ADP + H+ + Sedoheptulose 1,7-bisphosphate  (cytosol)
   Genes: AYWB_RS02095

Synthesis and degradation of ketone bodies
1. succinyl-CoA:acetoacetate CoA-transferase, EC 2.8.3.5
   Succinate + Acetoacetyl-CoA → Succinyl-CoA + Acetoacetate  (cytosol)
2. (S)-3-hydroxy-3-methylglutaryl-CoA acetoacetate-lyase (acetyl-CoA-forming), EC 4.1.3.4
   Acetyl-CoA + Acetoacetate → HMG-CoA  (cytosol)

L-glutamate degradation V (via hydroxyglutarate)
1. rxn11732, EC 1.1.1.95
   NADH + 2-Oxoglutarate + H+ → NAD + 2-Hydroxyglutarate  (cytosol)

Lipid A-core biosynthesis (E. coli K-12)
1. heptosyltransferase I (LPS core synthesis), EC 2.4.-.-
   3 H+ + kdo2-lipid a + ADP-L-glycero-D-manno-heptose → ADP + heptosyl-kdo2-lipidA  (cytosol)
2. heptosyltransferase II (LPS core synthesis), EC 2.-.-.-
   ADP-L-glycero-D-manno-heptose + heptosyl-kdo2-lipidA → ADP + heptosyl-heptosyl-kdo2-lipidA  (cytosol)

Channel-type facilitator
1. potassium transport out via proton antiport, EC 2.A.37.-.-
   H+ [cytosol] + K+ [extracellular space] → H+ [extracellular space] + K+ [cytosol]

Sulfur metabolism
1. L-homocysteine hydrogen-sulfide-lyase (deaminating; 2-oxobutanoate-forming), EC 4.4.1.2
   NH3 + H+ + 2-Oxobutyrate + H2S → H2O + Homocysteine  (cytosol)
2. Sulfite:ferricytochrome-c oxidoreductase, EC 1.8.2.1
   Sulfate + 3 H+ + 2 Cytochrome c2+ → H2O + Sulfite + 2 Cytochrome c3+  (cytosol)

Fatty Acid Metabolism
1. stearoyl-CoA desaturase (n-C18:0CoA -> n-C18:1CoA)
   2 H2O + NADP + Octadecenoyl-CoA → NADPH + O2 + 2 H+ + strcoa  (cytosol)
2. Fatty acid oxidation (n-C16:1)
   7 NADH + PPi + AMP + 8 Acetyl-CoA + 2 H+ + 6 FADH2 → 7 H2O + ATP + 7 NAD + 8 CoA + 6 FAD + hexadecenoate  (cytosol)

superpathway of (Kdo)2-lipid A biosynthesis
1. D-arabinose-5-phosphate aldose-ketose-isomerase, EC 5.3.1.13
   D-Ribulose5-phosphate → D-Arabinose5-phosphate  (cytosol)

Aminobenzoate degradation
1. Anthranilate,NADH:oxygen oxidoreductase (1,2-hydroxylating, deaminating, decarboxylating), EC 1.14.12.1
   NAD + CO2 + NH3 + Catechol → NADH + O2 + 3 H+ + Anthranilate  (cytosol)

Valine, leucine, and isoleucine metabolism
1. 3-isopropylmalate dehydrogenase
   NAD + 2-Isopropylmalate → NADH + CO2 + 4MOP  (cytosol)
2. acyl-CoA dehydrogenase (isovaleryl-CoA), EC 1.3.99.10
   NADH + H+ + Dimethylacryloyl-CoA → NAD + Isovaleryl-CoA  (cytosol)

Membrane Metabolism
1. salicylate synthase
   Pyruvate + SALC → Chorismate  (cytosol)

Citrate cycle (TCA cycle)
1. (S)-malate hydro-lyase (fumarate-forming), EC 4.2.1.2
   L-Malate → H2O + Fumarate  (cytosol)
2. Pyruvate:carbon-dioxide ligase (ADP-forming), EC 6.4.1.1
   ATP + Pyruvate + H2CO3 → ADP + Phosphate + Oxaloacetate + H+  (cytosol)

Threonine and Lysine Metabolism
1. diaminopimelate dehydrogenase
   NADPH + NH3 + 2 H+ + tetrahydrodipicolinate → NADP + meso-2,6-Diaminopimelate  (cytosol)

Central Metabolism
1. 2-oxoglutarate synthase (rev), EC 1.2.7.3
   CO2 + H+ + Succinyl-CoA + Reducedferredoxin → CoA + 2-Oxoglutarate + Oxidizedferredoxin  (cytosol)

L-proline biosynthesis II (from arginine)
1. L-Citrulline N5-carbamoyldihydrolase, EC 3.5.1.20
   CO2 + NH3 + Ornithine → H2O + 2 H+ + Citrulline  (cytosol)

L-lysine biosynthesis I
1. L-Aspartate-4-semialdehyde hydro-lyase (adding pyruvate and cyclizing), EC 4.2.1.52
   Pyruvate + L-Aspartate4-semialdehyde → 2 H2O + H+ + Dihydrodipicolinate  (cytosol)

Oxidative Phosphorylation
1. Nitrate reductase (Ubiquinol-8), EC 1.7.99.4
   2 H+ [cytosol] + Nitrate [cytosol] + Ubiquinol-8 [cytosol] → H2O [cytosol] + 2 H+ [extracellular space] + Nitrite [cytosol] + Ubiquinone-8 [cytosol]

Fatty acid synthesis
1. Fatty acid biosynthesis (n-C18:0)
   8 H2O + 16 NADP + 7 CO2 + 7 ACP + Octadecanoyl-ACP → 16 NADPH + 15 H+ + Acetoacetyl-ACP + 7 Malonyl-acyl-carrierprotein-  (cytosol)

Cell Envelope Biosynthesis
1. fatty-acyl-ACP hydrolase, EC 3.1.2.14
   ACP + hexadecenoate → H2O + Hexadecenoyl-ACP  (cytosol)
2. fatty-acyl-ACP hydrolase, EC 3.1.2.14
   ACP + tetradecenoate → H2O + Tetradecenoyl-ACP  (cytosol)

Teichoic acid biosynthesis
1. trans-hexaprenyltranstransferase, EC 2.5.1.-, 2.5.1.30
   Isopentenyldiphosphate + all-trans-Hexaprenyl diphosphate → PPi + H+ + all-trans-Heptaprenyl diphosphate  (cytosol)

C5-Branched dibasic acid metabolism
1. propanoyl-CoA:glyoxylate C-propanoyltransferase (thioester-hydrolysing, 2-carboxyethyl-forming), EC 2.3.3.11
   CoA + H+ + 2-Hydroxyglutarate → H2O + Glyoxalate + Propionyl-CoA  (cytosol)

D-Alanine metabolism
1. D-AlanineD-Alanine ligase (ADP-forming), EC 6.3.2.4
   ATP + 2 D-Alanine → ADP + Phosphate + H+ + Ala-Ala  (cytosol)

superpathway of purines degradation in plants
1. Guanosine aminohydrolase, EC 3.5.4.15
   NH3 + Xanthosine → H2O + H+ + Guanosine  (cytosol)

UTP and CTP dephosphorylation II
1. ATP diphosphohydrolase (phosphate-forming), EC 3.6.1.5
   2 Phosphate + 3 H+ + UMP → 2 H2O + UTP  (cytosol)

trehalose biosynthesis I
1. UDPglucose:D-glucose-6-phosphate 1-alpha-D-glucosyltransferase, EC 2.4.1.15
   UDP + Trehalose 6-phosphate → UDP-glucose + D-glucose-6-phosphate  (cytosol)

superpathway of chorismate metabolism
1. GTP 7,8-8,9-dihydrolase, EC 3.5.4.16
   H2O + GTP → Formate + H+ + 7,8-Dihydroneopterin 3'-triphosphate  (cytosol)
2. 1,4-dihydroxy-2-naphthoate octaprenyltransferase, EC 2.5.1.74
   1-4-Dihydroxy-2-naphthoate + Farnesylfarnesylgeraniol → CO2 + PPi + 2-Demethylmenaquinol 8  (cytosol)

Transport, extracellular
1. calcium transport in/out via proton antiporter, EC 2.A.19.-.-
   Ca2+ [extracellular space] + H+ [cytosol] → Ca2+ [cytosol] + H+ [extracellular space]
2. Mannose-6-phosphate transport via phosphate antiport
   2 Phosphate [extracellular space] + D-mannose-6-phosphate [cytosol] → 2 Phosphate [cytosol] + D-mannose-6-phosphate [extracellular space]

Oxidoreduction of electron transfer metabolites
1. NADH dehydrogenase (ubiquinone-8 & 3.5 protons), EC 1.6.5.3
   NADH [cytosol] + 4.5 H+ [cytosol] + Ubiquinone-8 [cytosol] → NAD [cytosol] + 3.5 H+ [extracellular space] + Ubiquinol-8 [cytosol]

Naphthalene degradation
1. salicylate,NADPH:oxygen oxidoreductase (5-hydroxylating), EC 1.14.13.-
   H2O + NADP + Gentisate → NADPH + O2 + H+ + SALC  (cytosol)

Alanine and Aspartate Metabolism
1. D-Amino acid dehydrogenase, EC 1.4.99.1
   NH3 + Pyruvate + FADH2 → H2O + FAD + H+ + D-Alanine  (cytosol)

1,3-propanediol biosynthesis (engineered)
1. D-glucose transport in via proton symport
   D-Glucose [extracellular space] + H+ [extracellular space] → D-Glucose [cytosol] + H+ [cytosol]

Biosynthesis of siderophore group nonribosomal peptides
1. isochorismate pyruvate-lyase (salicylate-forming), EC 4.2.99.21
   Pyruvate + SALC → Isochorismate  (cytosol)

superpathway of branched chain amino acid biosynthesis
1. ketol-acid reductoisomerase (2-Acetolactate), EC 1.1.1.86
   NADPH + H+ + 2-Aceto-2-hydroxybutanoate → NADP + 2,3-Dihydroxy-3-methylvalerate  (cytosol)

Glyoxylate and dicarboxylate metabolism
1. glycine synthase, EC 1.4.4.2, 1.8.1.4, 2.1.2.10
   NADH + CO2 + NH3 + 5-10-Methylenetetrahydrofolate → NAD + Glycine + Tetrahydrofolate  (cytosol)
2. hydroxypyruvate carboxy-lyase (glycolaldehyde-forming), EC 4.1.1.40
   CO2 + Glycolaldehyde → H+ + Hydroxypyruvate  (cytosol)

Starch and sucrose metabolism
1. alpha,alpha-Trehalose-6-phosphate phosphoglucohydrolase, EC 3.2.1.122, 3.2.1.93
   D-Glucose + D-glucose-6-phosphate → H2O + Trehalose 6-phosphate  (cytosol)

Nucleotides and nucleic acids
1. uricase, EC 1.7.3.3
   CO2 + H2O2 + H+ + Allantoin → 2 H2O + O2 + Urate  (cytosol)

hydrogen oxidation III (anaerobic, NADP)
1. hydrogen:NADP+ oxidoreductase, EC 1.12.1.3
   NADPH + H+ → NADP + H2  (cytosol)

Nucleotide Salvage Pathway
1. Nucleoside triphosphate pyrophosphorylase (dttp), EC 3.6.1.-
   PPi + 2 H+ + dTMP → H2O + TTP  (cytosol)

Citric Acid Cycle
1. fumarate reductase, EC 1.3.99.1
   Fumarate + 2-Demethylmenaquinol 8 → Succinate + 2-Demethylmenaquinone 8  (cytosol)

Cofactor Metabolism
1. 2-succinyl-6-hydroxy-2,4-cyclohexadiene-1-carboxylate synthase
   4-Oxobutanoate + Isochorismate → Pyruvate + SHCHC  (cytosol)